Nucleotide Metabolism in Flavobacterium daejeonense DSM 17708
Subsystem of EMBL GEMs Flavobacterium daejeonense DSM 17708, a genome-scale metabolic model of Flavobacterium daejeonense DSM 17708. It holds 4 reactions and 4 genes.
The model file names no subsystems; reactions are grouped by the subsystem or pathway that their identifiers have in BiGG, VMH, KEGG or MetaCyc, so a group may be only a fragment of its pathway.

reaction | equation | compartment | EC | gene rule | PMID
Adenylate kinase (Inorganic triphosphate) | AMP + Inorganic triphosphate <-> ADP + Diphosphate | cytosol | 2.7.4.3 | WP_026714666.1 | -
CMP deaminase | CMP + H+ + H2O -> Ammonium + UMP | cytosol | 3.5.4.12 | WP_026715447.1 | -
CTP synthase  NH3 | ATP + Ammonium + UTP -> ADP + CTP + 2 H+ + Phosphate | cytosol | 6.3.4.2 | WP_026714042.1 | -
5-Methylcytosine aminohydrolase | H+ + H2O + 5-Methylcytosine <-> Ammonium + Thymine | cytosol | 3.5.4.1 | WP_026715524.1 | -

Genes: WP_026714666.1, WP_026715447.1, WP_026714042.1, WP_026715524.1